Starch and sucrose metabolism - Enterococcus devriesei
KEGG pathway ede00500
Organism: Enterococcus devriesei (Prokaryotes > Bacteria > Bacilli > Enterococcus)
Genes are placed on KEGG's reference pathway by orthology. The organism may not use every step.
Only part of this genome's gene assignments is listed here.
Class: Metabolism > Carbohydrate metabolism

Glycogen biosynthesis, glucose-1P => glycogen/starch (module M00854, complete in this genome)
Step 1: D-Glucose 1-phosphate => UDP-glucose. UTP + D-Glucose 1-phosphate <=> Diphosphate + UDP-glucose (R00289, EC 2.7.7.9). Catalysed by UTP--glucose-1-phosphate uridylyltransferase: galU (AAEO79_03120).
Step 2: UDP-glucose => Amylose. Reaction R00292.
Step 3: From the substrate of step 1: D-Glucose 1-phosphate => ADP-glucose. ATP + D-Glucose 1-phosphate <=> Diphosphate + ADP-glucose (R00948, EC 2.7.7.27). Catalysed by glucose-1-phosphate adenylyltransferase: AAEO79_05475, glgD (AAEO79_05480).
Step 4: ADP-glucose => Amylose. ADP-glucose + Amylose <=> ADP + Amylose (R02421, EC 2.4.1.21). Catalysed by starch synthase: glgA (AAEO79_05485).
Step 5: Amylose <=> Starch (R02110, EC 2.4.1.18). Catalysed by 1,4-alpha-glucan branching enzyme: glgB (AAEO79_05470).

Glycogen degradation, glycogen => glucose-6P (module M00855, partly present)
Step 1: Starch => D-Glucose 1-phosphate. Starch + Orthophosphate <=> Amylose + D-Glucose 1-phosphate (R02111, EC 2.4.1.1). Catalysed by glycogen phosphorylase: AAEO79_05490; pullulanase: AAEO79_05495.
Step 2: D-Glucose 1-phosphate <=> D-Glucose 6-phosphate (R08639, EC 5.4.2.2). Catalysed by phosphoglucomutase: AAEO79_03220.

Further reactions
  D-Glucose => D-Glucose 6-phosphate. ATP + D-Glucose <=> ADP + D-Glucose 6-phosphate (R00299, EC 2.7.1.2). Catalysed by glucokinase: AAEO79_08390.
  beta-D-Glucose 1-phosphate <=> D-Glucose 6-phosphate (R11310, EC 5.4.2.6). Catalysed by beta-phosphoglucomutase: pgmB (AAEO79_04050).
  D-Glucose 6-phosphate <=> D-Fructose 6-phosphate (R00771, EC 5.3.1.9). Catalysed by glucose-6-phosphate isomerase: AAEO79_07780.
  alpha,alpha'-Trehalose 6-phosphate => D-Glucose + D-Glucose 6-phosphate. H2O + alpha,alpha'-Trehalose 6-phosphate <=> D-Glucose + D-Glucose 6-phosphate (R00837, EC 3.2.1.122, 3.2.1.93). Catalysed by trehalose-6-phosphate hydrolase: treC (AAEO79_03160); maltose-6'-phosphate glucosidase: AAEO79_04155, AAEO79_05010.
  alpha,alpha-Trehalose => alpha,alpha'-Trehalose 6-phosphate. alpha,alpha-Trehalose + Protein N(pi)-phospho-L-histidine <=> alpha,alpha'-Trehalose 6-phosphate + Protein histidine (R02780, EC 2.7.1.201). Catalysed by trehalose PTS system EIIBC or EIIBCA component: treP (AAEO79_03155).
  Cellobiose => D-Glucose. Cellobiose + H2O <=> 2 D-Glucose (R00306, EC 3.2.1.21). Catalysed by beta-glucosidase: bglX (AAEO79_01720); beta-glucosidase: AAEO79_01795.
  Cellobiose => 6-Phospho-beta-D-glucosyl-(1,4)-D-glucose. Protein N(pi)-phospho-L-histidine + Cellobiose <=> Protein histidine + 6-Phospho-beta-D-glucosyl-(1,4)-D-glucose (R11172, EC 2.7.1.205). Catalysed by cellobiose PTS system EIIA component: AAEO79_01570, AAEO79_01915, AAEO79_03545, AAEO79_07980, AAEO79_12550, AAEO79_16415; cellobiose PTS system EIIB component: AAEO79_01575, AAEO79_01910, AAEO79_03540, AAEO79_07990, AAEO79_12560, AAEO79_16330, AAEO79_16410; cellobiose PTS system EIIC component: AAEO79_01805, AAEO79_01900, AAEO79_16325.
  6-Phospho-beta-D-glucosyl-(1,4)-D-glucose => D-Glucose 6-phosphate + D-Glucose. 6-Phospho-beta-D-glucosyl-(1,4)-D-glucose + H2O <=> D-Glucose + D-Glucose 6-phosphate (R00839, EC 3.2.1.86). Catalysed by 6-phospho-beta-glucosidase: AAEO79_09350, AAEO79_11125, AAEO79_16685; 6-phospho-beta-glucosidase: AAEO79_01905, AAEO79_02405, AAEO79_03560, AAEO79_11120, AAEO79_12435, AAEO79_12545, AAEO79_14160, AAEO79_14695, AAEO79_14885.
  Cellodextrin => Cellobiose + D-Glucose. Cellodextrin + (n-2) H2O <=> (n-2) D-Glucose + Cellobiose (R02887, EC 3.2.1.21). Catalysed by beta-glucosidase: bglX; beta-glucosidase: AAEO79_01795.
  Starch <=> Dextrin + Maltose (R02112, EC 3.2.1.1, 3.2.1.133). Catalysed by alpha-amylase: AAEO79_07385; cyclomaltodextrinase / maltogenic alpha-amylase / neopullulanase: AAEO79_01215, AAEO79_16285.
  Maltose => D-Glucose. Maltose + H2O <=> 2 D-Glucose (R00028, EC 3.2.1.20). Catalysed by alpha-glucosidase: AAEO79_01205, AAEO79_14535.
  Maltose => D-Glucose + beta-D-Glucose 1-phosphate. Maltose + Orthophosphate <=> D-Glucose + beta-D-Glucose 1-phosphate (R01555, EC 2.4.1.8). Catalysed by maltose phosphorylase: AAEO79_04055.
  Maltose => Maltose 6'-phosphate. Protein N(pi)-phospho-L-histidine + Maltose <=> Protein histidine + Maltose 6'-phosphate (R04111, EC 2.7.1.208). Catalysed by alpha-glucoside PTS system EIICB component: AAEO79_04150; maltose/glucose PTS system EIICB component: AAEO79_05005; maltose PTS system EIICB or EIICBA component: AAEO79_04060.
  Maltose 6'-phosphate => D-Glucose + D-Glucose 6-phosphate. H2O + Maltose 6'-phosphate <=> D-Glucose + D-Glucose 6-phosphate (R00838, EC 3.2.1.122). Catalysed by maltose-6'-phosphate glucosidase: AAEO79_04155, AAEO79_05010.
  Maltose 6'-phosphate => Maltose. Maltose 6'-phosphate + H2O <=> Maltose + Orthophosphate (R10486, EC 3.1.3.90). Catalysed by maltose 6'-phosphate phosphatase: AAEO79_04065.
  Dextrin => D-Glucose. Dextrin + H2O <=> D-Glucose + Dextrin (R01791, EC 3.2.1.10). Catalysed by oligo-1,6-glucosidase: AAEO79_01405.
  Cyclomaltodextrin => Maltodextrin. Cyclomaltodextrin + H2O <=> Maltodextrin (R03122, EC 3.2.1.54). Catalysed by cyclomaltodextrinase / maltogenic alpha-amylase / neopullulanase: AAEO79_01215, AAEO79_16285.
  Maltodextrin => Maltose. Maltodextrin + H2O <=> Maltose (R11262, EC 3.2.1.1, 3.2.1.133). Catalysed by alpha-amylase: AAEO79_07385; cyclomaltodextrinase / maltogenic alpha-amylase / neopullulanase: AAEO79_01215, AAEO79_16285.
  Sucrose => D-Glucose + D-Fructose. Sucrose + H2O <=> D-Fructose + D-Glucose (R00801, EC 3.2.1.10, 3.2.1.20, 3.2.1.26). Catalysed by oligo-1,6-glucosidase: AAEO79_01405; alpha-glucosidase: AAEO79_01205, AAEO79_14535; beta-fructofuranosidase: AAEO79_01390, AAEO79_14550, AAEO79_15605.
  D-Fructose => D-Fructose 6-phosphate. ATP + D-Fructose <=> ADP + D-Fructose 6-phosphate (R00760, EC 2.7.1.4). Catalysed by fructokinase: scrK (AAEO79_01830), AAEO79_14060.
  Sucrose => Sucrose 6-phosphate. Sucrose + Protein N(pi)-phospho-L-histidine <=> Sucrose 6-phosphate + Protein histidine (R00811, EC 2.7.1.211). Catalysed by sucrose PTS system EIIBCA or EIIBC component: AAEO79_01395, AAEO79_04020, AAEO79_04945, AAEO79_14540, AAEO79_15600.
  Sucrose 6-phosphate => D-Fructose + D-Glucose 6-phosphate. Sucrose 6-phosphate + H2O <=> D-Fructose + D-Glucose 6-phosphate (R03921, EC 3.2.1.26). Catalysed by beta-fructofuranosidase: AAEO79_01390, AAEO79_14550, AAEO79_15605.
  Isomaltose => D-Glucose. Isomaltose + H2O <=> alpha-D-Glucose + D-Glucose (R01718, EC 3.2.1.10). Catalysed by oligo-1,6-glucosidase: AAEO79_01405.
  beta-D-Glucoside => D-Glucose. beta-D-Glucoside + H2O <=> D-Glucose + ROH (R03527, EC 3.2.1.21). Catalysed by beta-glucosidase: bglX; beta-glucosidase: AAEO79_01795.

Modules complete in this genome
  Glycogen biosynthesis, glucose-1P => glycogen/starch (M00854)
